(R)-pantothenate biosynthesis in Sphingomonas crocodyli

Class: Cofactor biosynthesis. Proteins placed by automatic annotation (unreviewed entries).

Sub-pathway: (R)-pantoate from 3-methyl-2-oxobutanoate
Step 1 of 2: 3-methyl-2-oxobutanoate hydroxymethyltransferase (EC 2.1.2.11). Genes: panB (EOD43_02560, A0A437M559)
  (6R)-5,10-methylene-5,6,7,8-tetrahydrofolate + 3-methyl-2-oxobutanoate + H2O = 2-dehydropantoate + (6S)-5,6,7,8-tetrahydrofolate [RHEA:11824]

Sub-pathway: (R)-pantothenate from (R)-pantoate and beta-alanine
Step 1 of 1: pantoate--beta-alanine ligase (AMP-forming) (EC 6.3.2.1). Genes: panC (EOD43_01160, A0A437M514)
  (R)-pantoate + beta-alanine + ATP = (R)-pantothenate + AMP + diphosphate + H(+) [RHEA:10912]
